Organism: Carpinus fangiana
Source: MapMan bin assignment (PLAZA 5.0)

Genes assigned to this bin (1):
- Cfa018276

MapMan bin: RNA processing > organelle machinery > post-transcriptional gene expression regulation > plastidial mRNA chaperone (RLSB/BSF)
Identifier: 16.11.5.1
Parent bin: RNA processing > organelle machinery > post-transcriptional gene expression regulation
